Organism: Campylobacter avium LMG 24591. Proteins placed by automatic annotation (unreviewed entries).

Sub-pathway: 5-phospho-alpha-D-ribose 1-diphosphate from D-ribose 5-phosphate (route I)
Step 1 of 1: ribose-phosphate diphosphokinase (EC 2.7.6.1). Genes: prs (CAV_1275, A0A222MYL4)
  D-ribose 5-phosphate + ATP = 5-phospho-alpha-D-ribose 1-diphosphate + AMP + H(+) [RHEA:15609]

Pathway: 5-phospho-alpha-D-ribose 1-diphosphate biosynthesis (metabolic intermediate biosynthesis) in Campylobacter avium LMG 24591.
